One subsystem of Photobacterium_phosphoreum_A12_bc58_testmultiplegenomes (TheMEMOLab/SalmonMicrobialGenomeAtlas_SMGA), a genome-scale metabolic model of Photobacterium phosphoreum: 35 reactions and 27 genes.
The model file names no subsystems; reactions are grouped by the subsystem or pathway that their identifiers have in BiGG, VMH, KEGG or MetaCyc, so a group may be only a fragment of its pathway.

1. Acetyl CoA carbon dioxide ligase ADP forming, EC 6.4.1.2
   ATP + Bicarbonate + Acetyl-CoA => H+ + ADP + Phosphate + Malonyl CoA  (cytosol)
   Genes: (Photobacterium_phosphoreum_A12_bc58__testmultiplegenomes.RAST.CDS.3346 or Photobacterium_phosphoreum_A12_bc58__testmultiplegenomes.RAST.CDS.3345) or Photobacterium_phosphoreum_A12_bc58__testmultiplegenomes.RAST.CDS.3093

2. Malonyl CoA acyl carrier protein S malonyltransferase, EC 2.3.1.39, 2.3.1.85, 2.3.1.86
   H+ + Malonyl CoA + ACP <=> CoA + Malonyl-[acyl-carrier protein]  (cytosol)
   Genes: (Photobacterium_phosphoreum_A12_bc58__testmultiplegenomes.RAST.CDS.2880 or Photobacterium_phosphoreum_A12_bc58__testmultiplegenomes.RAST.CDS.4079 or Photobacterium_phosphoreum_A12_bc58__testmultiplegenomes.RAST.CDS.4080) or Photobacterium_phosphoreum_A12_bc58__testmultiplegenomes.RAST.CDS.2883

3. Octanoyl acyl carrier protein malonyl acyl carrier protein C acyltransferase decarboxylating, EC 2.3.1.179, 2.3.1.180, 2.3.1.41
   Octanoyl-ACP (n-C8:0ACP) + Malonyl-[acyl-carrier protein] => CO2 + 3 Oxodecanoyl acyl carrier protein + ACP  (cytosol)
   Genes: Photobacterium_phosphoreum_A12_bc58__testmultiplegenomes.RAST.CDS.3101 or (Photobacterium_phosphoreum_A12_bc58__testmultiplegenomes.RAST.CDS.3517 or Photobacterium_phosphoreum_A12_bc58__testmultiplegenomes.RAST.CDS.2879) or Photobacterium_phosphoreum_A12_bc58__testmultiplegenomes.RAST.CDS.4068 or Photobacterium_phosphoreum_A12_bc58__testmultiplegenomes.RAST.CDS.4083

4. 3R 3 Hydroxydecanoyl acyl carrier protein NADP plus oxidoreductase, EC 1.1.1.100, 2.3.1.85, 2.3.1.86
   NADP+ + 3R 3 Hydroxydecanoyl acyl carrier protein <=> H+ + NADPH + 3 Oxodecanoyl acyl carrier protein  (cytosol)
   Genes: Photobacterium_phosphoreum_A12_bc58__testmultiplegenomes.RAST.CDS.4066 or (Photobacterium_phosphoreum_A12_bc58__testmultiplegenomes.RAST.CDS.2882 or Photobacterium_phosphoreum_A12_bc58__testmultiplegenomes.RAST.CDS.2881)

5. acetyl CoA acyl carrier protein S acetyltransferase, EC 2.3.1.179, 2.3.1.180, 2.3.1.38
   Acetyl-CoA + ACP <=> CoA + Acetyl-ACP  (cytosol)
   Genes: Photobacterium_phosphoreum_A12_bc58__testmultiplegenomes.RAST.CDS.2880 or Photobacterium_phosphoreum_A12_bc58__testmultiplegenomes.RAST.CDS.4080 or Photobacterium_phosphoreum_A12_bc58__testmultiplegenomes.RAST.CDS.4079

6. Acyl acyl carrier protein malonyl acyl carrier protein C acyltransferase decarboxylating, EC 2.3.1.179, 2.3.1.180, 2.3.1.41
   Malonyl-[acyl-carrier protein] + Acetyl-ACP => CO2 + Acetoacetyl-ACP + ACP  (cytosol)
   Genes: Photobacterium_phosphoreum_A12_bc58__testmultiplegenomes.RAST.CDS.3101 or (Photobacterium_phosphoreum_A12_bc58__testmultiplegenomes.RAST.CDS.4064 or Photobacterium_phosphoreum_A12_bc58__testmultiplegenomes.RAST.CDS.4065) or (Photobacterium_phosphoreum_A12_bc58__testmultiplegenomes.RAST.CDS.2879 or Photobacterium_phosphoreum_A12_bc58__testmultiplegenomes.RAST.CDS.3517) or Photobacterium_phosphoreum_A12_bc58__testmultiplegenomes.RAST.CDS.4068 or Photobacterium_phosphoreum_A12_bc58__testmultiplegenomes.RAST.CDS.4083

7. Acyl carrier protein acetyltransferase
   H+ + CoA + Palmitoyl-ACP (n-C16:0ACP) <=> Palmitoyl-CoA (n-C16:0CoA) + ACP  (cytosol)
   Genes: Photobacterium_phosphoreum_A12_bc58__testmultiplegenomes.RAST.CDS.2883

8. 3R 3 Hydroxybutanoyl acyl carrier protein NADP plus oxidoreductase, EC 1.1.1.100, 2.3.1.85, 2.3.1.86
   NADP+ + 3R 3 Hydroxybutanoyl acyl carrier protein <=> NADPH + Acetoacetyl-ACP  (cytosol)
   Genes: Photobacterium_phosphoreum_A12_bc58__testmultiplegenomes.RAST.CDS.4066 or (Photobacterium_phosphoreum_A12_bc58__testmultiplegenomes.RAST.CDS.2881 or Photobacterium_phosphoreum_A12_bc58__testmultiplegenomes.RAST.CDS.2882)

9. Tetradecanoyl acyl carrier protein malonyl acyl carrier protein C acyltransferase decarboxylating, EC 2.3.1.179, 2.3.1.180, 2.3.1.41
   Myristoyl-ACP (n-C14:0ACP) + Malonyl-[acyl-carrier protein] => CO2 + 3 Oxohexadecanoyl acp + ACP  (cytosol)
   Genes: Photobacterium_phosphoreum_A12_bc58__testmultiplegenomes.RAST.CDS.3101 or (Photobacterium_phosphoreum_A12_bc58__testmultiplegenomes.RAST.CDS.4064 or Photobacterium_phosphoreum_A12_bc58__testmultiplegenomes.RAST.CDS.4065) or (Photobacterium_phosphoreum_A12_bc58__testmultiplegenomes.RAST.CDS.2879 or Photobacterium_phosphoreum_A12_bc58__testmultiplegenomes.RAST.CDS.3517) or Photobacterium_phosphoreum_A12_bc58__testmultiplegenomes.RAST.CDS.4068 or Photobacterium_phosphoreum_A12_bc58__testmultiplegenomes.RAST.CDS.4083

10. 3R 3 Hydroxypalmitoyl acyl carrier protein NADP plus oxidoreductase, EC 1.1.1.100, 2.3.1.85, 2.3.1.86
   NADP+ + 3R 3 Hydroxypalmitoyl acyl carrier protein <=> NADPH + 3 Oxohexadecanoyl acp  (cytosol)
   Genes: Photobacterium_phosphoreum_A12_bc58__testmultiplegenomes.RAST.CDS.4066 or (Photobacterium_phosphoreum_A12_bc58__testmultiplegenomes.RAST.CDS.2882 or Photobacterium_phosphoreum_A12_bc58__testmultiplegenomes.RAST.CDS.2881)

11. dodecanoyl acyl carrier protein malonyl acyl carrier protein C acyltransferase decarboxylating, EC 2.3.1.179, 2.3.1.180, 2.3.1.41
   Dodecanoyl-ACP (n-C12:0ACP) + Malonyl-[acyl-carrier protein] => CO2 + 3 Oxotetradecanoyl acyl carrier protein + ACP  (cytosol)
   Genes: Photobacterium_phosphoreum_A12_bc58__testmultiplegenomes.RAST.CDS.3101 or (Photobacterium_phosphoreum_A12_bc58__testmultiplegenomes.RAST.CDS.3517 or Photobacterium_phosphoreum_A12_bc58__testmultiplegenomes.RAST.CDS.2879) or Photobacterium_phosphoreum_A12_bc58__testmultiplegenomes.RAST.CDS.4068 or Photobacterium_phosphoreum_A12_bc58__testmultiplegenomes.RAST.CDS.4083

12. 3R 3 Hydroxytetradecanoyl acyl carrier protein NADP plus oxidoreductase, EC 1.1.1.100, 2.3.1.85, 2.3.1.86
   NADP+ + (R)-3-Hydroxytetradecanoyl-[acyl-carrier protein] <=> NADPH + 3 Oxotetradecanoyl acyl carrier protein  (cytosol)
   Genes: Photobacterium_phosphoreum_A12_bc58__testmultiplegenomes.RAST.CDS.2881 or Photobacterium_phosphoreum_A12_bc58__testmultiplegenomes.RAST.CDS.2882

13. butyryl acyl carrier protein malonyl acyl carrier protein C acyltransferase decarboxylating, EC 2.3.1.179, 2.3.1.180, 2.3.1.41
   Butyryl-ACP (n-C4:0ACP) + Malonyl-[acyl-carrier protein] => CO2 + 3 Oxohexanoyl acyl carrier protein + ACP  (cytosol)
   Genes: Photobacterium_phosphoreum_A12_bc58__testmultiplegenomes.RAST.CDS.3101 or (Photobacterium_phosphoreum_A12_bc58__testmultiplegenomes.RAST.CDS.4064 or Photobacterium_phosphoreum_A12_bc58__testmultiplegenomes.RAST.CDS.4065) or (Photobacterium_phosphoreum_A12_bc58__testmultiplegenomes.RAST.CDS.3517 or Photobacterium_phosphoreum_A12_bc58__testmultiplegenomes.RAST.CDS.2879) or Photobacterium_phosphoreum_A12_bc58__testmultiplegenomes.RAST.CDS.4068 or Photobacterium_phosphoreum_A12_bc58__testmultiplegenomes.RAST.CDS.4083

14. 3R 3 Hydroxyhexanoyl acyl carrier protein NADP plus oxidoreductase, EC 1.1.1.100, 2.3.1.85, 2.3.1.86
   NADP+ + 3 Hydroxyhexanoyl acp <=> NADPH + 3 Oxohexanoyl acyl carrier protein  (cytosol)
   Genes: Photobacterium_phosphoreum_A12_bc58__testmultiplegenomes.RAST.CDS.4066 or (Photobacterium_phosphoreum_A12_bc58__testmultiplegenomes.RAST.CDS.2881 or Photobacterium_phosphoreum_A12_bc58__testmultiplegenomes.RAST.CDS.2882)

15. Decanoyl acyl carrier protein malonyl acyl carrier protein C acyltransferase decarboxylating, EC 2.3.1.179, 2.3.1.180, 2.3.1.41
   Decanoyl-ACP (n-C10:0ACP) + Malonyl-[acyl-carrier protein] => CO2 + 3 Oxododecanoyl acyl carrier protein + ACP  (cytosol)
   Genes: Photobacterium_phosphoreum_A12_bc58__testmultiplegenomes.RAST.CDS.3101 or (Photobacterium_phosphoreum_A12_bc58__testmultiplegenomes.RAST.CDS.2879 or Photobacterium_phosphoreum_A12_bc58__testmultiplegenomes.RAST.CDS.3517) or Photobacterium_phosphoreum_A12_bc58__testmultiplegenomes.RAST.CDS.4068 or Photobacterium_phosphoreum_A12_bc58__testmultiplegenomes.RAST.CDS.4083

16. 3R 3 Hydroxydodecanoyl acyl carrier protein NADP plus oxidoreductase, EC 1.1.1.100, 2.3.1.85, 2.3.1.86
   NADP+ + 3 Hydroxydodecanoyl acyl carrier protein <=> NADPH + 3 Oxododecanoyl acyl carrier protein  (cytosol)
   Genes: Photobacterium_phosphoreum_A12_bc58__testmultiplegenomes.RAST.CDS.2881 or Photobacterium_phosphoreum_A12_bc58__testmultiplegenomes.RAST.CDS.2882

17. hexanoyl acyl carrier protein malonyl acyl carrier protein C acyltransferase decarboxylating, EC 2.3.1.179, 2.3.1.180, 2.3.1.41
   H+ + Hexanoyl-ACP (n-C6:0ACP) + Malonyl-[acyl-carrier protein] => CO2 + 3 Oxooctanoyl acyl carrier protein + ACP  (cytosol)
   Genes: Photobacterium_phosphoreum_A12_bc58__testmultiplegenomes.RAST.CDS.3101 or (Photobacterium_phosphoreum_A12_bc58__testmultiplegenomes.RAST.CDS.4065 or Photobacterium_phosphoreum_A12_bc58__testmultiplegenomes.RAST.CDS.4064) or (Photobacterium_phosphoreum_A12_bc58__testmultiplegenomes.RAST.CDS.3517 or Photobacterium_phosphoreum_A12_bc58__testmultiplegenomes.RAST.CDS.2879) or Photobacterium_phosphoreum_A12_bc58__testmultiplegenomes.RAST.CDS.4068 or Photobacterium_phosphoreum_A12_bc58__testmultiplegenomes.RAST.CDS.4083

18. 3R 3 Hydroxyoctanoyl acyl carrier protein NADP plus oxidoreductase, EC 1.1.1.100, 2.3.1.85, 2.3.1.86
   NADP+ + 3 Hydroxyoctanoyl acyl carrier protein <=> H+ + NADPH + 3 Oxooctanoyl acyl carrier protein  (cytosol)
   Genes: Photobacterium_phosphoreum_A12_bc58__testmultiplegenomes.RAST.CDS.4066 or (Photobacterium_phosphoreum_A12_bc58__testmultiplegenomes.RAST.CDS.2881 or Photobacterium_phosphoreum_A12_bc58__testmultiplegenomes.RAST.CDS.2882)

19. FabH, EC 2.3.1.180
   Acetyl-CoA + Malonyl-[acyl-carrier protein] => CO2 + CoA + Acetoacetyl-ACP  (cytosol)
   Genes: Photobacterium_phosphoreum_A12_bc58__testmultiplegenomes.RAST.CDS.2884

20. Palmitate CoA ligase AMP forming, EC 6.2.1.3
   ATP + CoA + Hexadecanoate (n-C16:0) => H+ + Diphosphate + AMP + Palmitoyl-CoA (n-C16:0CoA)  (cytosol)
   Genes: Photobacterium_phosphoreum_A12_bc58__testmultiplegenomes.RAST.CDS.1691 or Photobacterium_phosphoreum_A12_bc58__testmultiplegenomes.RAST.CDS.1692 or Photobacterium_phosphoreum_A12_bc58__testmultiplegenomes.RAST.CDS.999 or Photobacterium_phosphoreum_A12_bc58__testmultiplegenomes.RAST.CDS.4154

21. 3R 3 Hydroxybutanoyl acyl carrier protein hydro lyase, EC 4.2.1.58
   3R 3 Hydroxybutanoyl acyl carrier protein <=> H2O + But-2-enoyl-[acyl-carrier protein]  (cytosol)
   Genes: (Photobacterium_phosphoreum_A12_bc58__testmultiplegenomes.RAST.CDS.3353 or Photobacterium_phosphoreum_A12_bc58__testmultiplegenomes.RAST.CDS.3354) or (Photobacterium_phosphoreum_A12_bc58__testmultiplegenomes.RAST.CDS.2333 or Photobacterium_phosphoreum_A12_bc58__testmultiplegenomes.RAST.CDS.2332)

22. Butyryl acyl carrier protein malonyl CoA C acyltransferasedecarboxylating oxoacyl and enoyl reducing, EC 1.3.1.9, 2.3.1.86
   2 H+ + NADH + But-2-enoyl-[acyl-carrier protein] => NAD+ + Butyryl-ACP (n-C4:0ACP)  (cytosol)
   Genes: Photobacterium_phosphoreum_A12_bc58__testmultiplegenomes.RAST.CDS.1868

23. 3R 3 Hydroxybutanoyl acyl carrier protein hydro lyase, EC 2.3.1.85, 2.3.1.86, 4.2.1.58
   3 Hydroxyhexanoyl acp <=> H2O + Trans Hex 2 enoyl acp  (cytosol)
   Genes: (Photobacterium_phosphoreum_A12_bc58__testmultiplegenomes.RAST.CDS.3353 or Photobacterium_phosphoreum_A12_bc58__testmultiplegenomes.RAST.CDS.3354) or (Photobacterium_phosphoreum_A12_bc58__testmultiplegenomes.RAST.CDS.2333 or Photobacterium_phosphoreum_A12_bc58__testmultiplegenomes.RAST.CDS.2332)

24. Hexanoyl acyl carrier protein malonyl CoA C acyltransferasedecarboxylating oxoacyl and enoyl reducing, EC 1.3.1.9, 2.3.1.86
   H+ + NADH + Trans Hex 2 enoyl acp => NAD+ + Hexanoyl-ACP (n-C6:0ACP)  (cytosol)
   Genes: Photobacterium_phosphoreum_A12_bc58__testmultiplegenomes.RAST.CDS.1868

25. 3R 3 Hydroxybutanoyl acyl carrier protein hydro lyase, EC 2.3.1.85, 2.3.1.86, 4.2.1.58
   3 Hydroxydodecanoyl acyl carrier protein <=> H2O + Trans Dodec 2 enoyl acyl carrier protein  (cytosol)
   Genes: (Photobacterium_phosphoreum_A12_bc58__testmultiplegenomes.RAST.CDS.3354 or Photobacterium_phosphoreum_A12_bc58__testmultiplegenomes.RAST.CDS.3353) or (Photobacterium_phosphoreum_A12_bc58__testmultiplegenomes.RAST.CDS.2332 or Photobacterium_phosphoreum_A12_bc58__testmultiplegenomes.RAST.CDS.2333)

26. Dodecanoyl acyl carrier protein malonyl CoA C acyltransferasedecarboxylating oxoacyl and enoyl reducing, EC 1.3.1.9, 2.3.1.86
   2 H+ + NADH + Trans Dodec 2 enoyl acyl carrier protein => NAD+ + Dodecanoyl-ACP (n-C12:0ACP)  (cytosol)
   Genes: Photobacterium_phosphoreum_A12_bc58__testmultiplegenomes.RAST.CDS.1868

27. 3R 3 Hydroxypalmitoyl acyl carrier protein hydro lyase, EC 2.3.1.85, 2.3.1.86, 4.2.1.61
   3R 3 Hydroxypalmitoyl acyl carrier protein <=> H2O + Trans-Hexadec-2-enoyl-[acyl-carrier protein]  (cytosol)
   Genes: (Photobacterium_phosphoreum_A12_bc58__testmultiplegenomes.RAST.CDS.3354 or Photobacterium_phosphoreum_A12_bc58__testmultiplegenomes.RAST.CDS.3353) or (Photobacterium_phosphoreum_A12_bc58__testmultiplegenomes.RAST.CDS.2333 or Photobacterium_phosphoreum_A12_bc58__testmultiplegenomes.RAST.CDS.2332)

28. Hexadecanoyl acyl carrier protein malonyl CoA C acyltransferasedecarboxylating oxoacyl and enoyl reducing, EC 1.3.1.9, 2.3.1.86
   H+ + NADH + Trans-Hexadec-2-enoyl-[acyl-carrier protein] => NAD+ + Palmitoyl-ACP (n-C16:0ACP)  (cytosol)
   Genes: Photobacterium_phosphoreum_A12_bc58__testmultiplegenomes.RAST.CDS.1868

29. 3R 3 Hydroxybutanoyl acyl carrier protein hydro lyase, EC 2.3.1.85, 2.3.1.86, 4.2.1.58
   3R 3 Hydroxydecanoyl acyl carrier protein <=> H2O + H+ + Trans Dec 2 enoyl acyl carrier protein  (cytosol)
   Genes: Photobacterium_phosphoreum_A12_bc58__testmultiplegenomes.RAST.CDS.2332 or Photobacterium_phosphoreum_A12_bc58__testmultiplegenomes.RAST.CDS.2333

30. Decanoyl acyl carrier protein malonyl CoA C acyltransferasedecarboxylating oxoacyl and enoyl reducing, EC 1.3.1.9, 2.3.1.86
   2 H+ + NADH + Trans Dec 2 enoyl acyl carrier protein => NAD+ + Decanoyl-ACP (n-C10:0ACP)  (cytosol)
   Genes: Photobacterium_phosphoreum_A12_bc58__testmultiplegenomes.RAST.CDS.1868

31. decenoyl acyl carrier protein delta2 trans delta3 cis isomerase, EC 5.3.3.14
   Trans Dec 2 enoyl acyl carrier protein <=> cis-3-Decenoyl-[acyl-carrier protein]  (cytosol)
   Genes: (Photobacterium_phosphoreum_A12_bc58__testmultiplegenomes.RAST.CDS.2333 or Photobacterium_phosphoreum_A12_bc58__testmultiplegenomes.RAST.CDS.2332) or (Photobacterium_phosphoreum_A12_bc58__testmultiplegenomes.RAST.CDS.2332 or Photobacterium_phosphoreum_A12_bc58__testmultiplegenomes.RAST.CDS.2333)

32. 3R 3 Hydroxybutanoyl acyl carrier protein hydro lyase, EC 2.3.1.85, 2.3.1.86, 4.2.1.58
   3 Hydroxyoctanoyl acyl carrier protein <=> H2O + Trans Oct 2 enoyl acp  (cytosol)
   Genes: (Photobacterium_phosphoreum_A12_bc58__testmultiplegenomes.RAST.CDS.3353 or Photobacterium_phosphoreum_A12_bc58__testmultiplegenomes.RAST.CDS.3354) or (Photobacterium_phosphoreum_A12_bc58__testmultiplegenomes.RAST.CDS.2332 or Photobacterium_phosphoreum_A12_bc58__testmultiplegenomes.RAST.CDS.2333)

33. Octanoyl acyl carrier protein malonyl CoA C acyltransferasedecarboxylating oxoacyl and enoyl reducing, EC 1.3.1.9, 2.3.1.86
   H+ + NADH + Trans Oct 2 enoyl acp => NAD+ + Octanoyl-ACP (n-C8:0ACP)  (cytosol)
   Genes: Photobacterium_phosphoreum_A12_bc58__testmultiplegenomes.RAST.CDS.1868

34. 3R 3 Hydroxypalmitoyl acyl carrier protein hydro lyase, EC 2.3.1.85, 2.3.1.86, 4.2.1.59
   (R)-3-Hydroxytetradecanoyl-[acyl-carrier protein] <=> H2O + Trans-Tetradec-2-enoyl-[acyl-carrier protein]  (cytosol)
   Genes: Photobacterium_phosphoreum_A12_bc58__testmultiplegenomes.RAST.CDS.2332 or Photobacterium_phosphoreum_A12_bc58__testmultiplegenomes.RAST.CDS.2333

35. Tetradecanoyl acyl carrier protein malonyl CoA C acyltransferasedecarboxylating oxoacyl and enoyl reducing, EC 1.3.1.9, 2.3.1.86
   2 H+ + NADH + Trans-Tetradec-2-enoyl-[acyl-carrier protein] => NAD+ + Myristoyl-ACP (n-C14:0ACP)  (cytosol)
   Genes: Photobacterium_phosphoreum_A12_bc58__testmultiplegenomes.RAST.CDS.1868

Subsystem: Fatty acid biosynthesis